Organism: Ramlibacter henchirensis. Proteins placed by automatic annotation (unreviewed entries).

Sub-pathway: XMP from IMP
Step 1 of 1: IMP dehydrogenase (EC 1.1.1.205). Genes: guaB (EZ313_20860, A0A4Z0BSB2)
  IMP + NAD(+) + H2O = XMP + NADH + H(+) [RHEA:11708]

Pathway: XMP biosynthesis via de novo pathway (purine metabolism) in Ramlibacter henchirensis.
